Protein translocation > nucleus > nucleocytoplasmic transport > nuclear pore complex (NPC) > central subcomplex > nucleoporin (NUP35)
Trochodendron aralioides, MapMan bin assignment (PLAZA 5.0)

Identifier: 23.5.1.1.6.5
Parent bin: Protein translocation > nucleus > nucleocytoplasmic transport > nuclear pore complex (NPC) > central subcomplex

Genes assigned to this bin (4):
TAR624G1091, TAR624G0319, TAR636G0039, TAR624G1397
